Archaeosine-tRNA biosynthesis in Pyrococcus abyssi GE5

Class: tRNA modification. Proteins placed by automatic annotation (unreviewed entries).

Other members. Genes: PAB0082 (Q9V2E2)
